Organism: Streptomyces phyllanthi. Proteins placed by automatic annotation (unreviewed entries).

Member. Genes: FNH04_28005 (A0A5N8W8E7)
  1,2-di-(9Z-octadecenoyl)-sn-glycero-3-cytidine-5'-diphosphate + 1D-myo-inositol 3-phosphate = 1,2-di-(9Z-octadecenoyl)-sn-glycero-3-phospho-(1D-myo-inositol-3-phosphate) + CMP + H(+) [RHEA:61216]
  a CDP-1,2-diacyl-sn-glycerol + 1D-myo-inositol 3-phosphate = a 1,2-diacyl-sn-glycero-3-phospho-(1D-myo-inositol-3-phosphate) + CMP + H(+) [RHEA:60504]

Pathway: phosphatidylinositol phosphate biosynthesis (phospholipid metabolism) in Streptomyces phyllanthi.
